One subsystem of EMBL GEMs Hymenobacter swuensis DY53, a genome-scale metabolic model of Hymenobacter swuensis DY53: 7 reactions and 7 genes.
The model file names no subsystems; reactions are grouped by the subsystem or pathway that their identifiers have in BiGG, VMH, KEGG or MetaCyc, so a group may be only a fragment of its pathway.

1. Acetyl CoA C acyltransferase  decanoyl CoA, EC 2.3.1.16
   Acetyl-CoA + Decanoyl CoA <=> 3-Oxododecanoyl-CoA + CoA  (cytosol)
   Genes: WP_044000819.1

2. Acetyl CoA C acyltransferase  dodecanoyl CoA
   Acetyl-CoA + Dodecanoyl CoA n C120CoA <=> 3-Oxotetradecanoyl-CoA + CoA  (cytosol)
   Genes: WP_044000819.1

3. Acyl CoA dehydrogenase  2 methylbutnoyl CoA, EC 1.3.99.2
   O2 + 2 2-Methylbutanoyl-CoA => 2 H2O + 2 Trans-2-Methylbut-2-enoyl-CoA  (cytosol)
   Genes: WP_044000820.1 or WP_044003322.1

4. Acyl CoA dehydrogenase  decanoyl CoA, EC 1.1.1, 1.3.99.3
   NAD+ + Decanoyl CoA <=> Trans-Dec-2-enoyl-CoA + H+ + NADH  (cytosol)
   Genes: WP_044003322.1 or WP_044003935.1

5. Acyl CoA dehydrogenase  dodecanoyl CoA
   NAD+ + Dodecanoyl CoA n C120CoA <=> H+ + NADH + Trans Dodec 2 enoyl CoA  (cytosol)
   Genes: WP_044003322.1 or WP_044003935.1

6. 3 hydroxyacyl CoA dehydrogenase
   NAD+ + 3-Hydroxy-2-methylpropanoate => H+ + NADH + S Methylmalonate semialdehyde  (cytosol)
   Genes: WP_044000817.1

7. B-ketoacyl synthetase (n-C14:0), EC 2.3.1.41
   Acetyl-CoA + 17 H+ + 6 Malonyl-CoA + 12 NADPH => 6 CO2 + 7 CoA + 5 H2O + 12 NADP+ + Tetradecanoate (n-C14:0)  (cytosol)
   Genes: WP_044001083.1 and WP_044002718.1

Genes: WP_044000819.1, WP_044000820.1, WP_044003322.1, WP_044003935.1, WP_044000817.1, WP_044001083.1, WP_044002718.1

Subsystem: Lipids